# Amino acid metabolism > amino acid racemization > PLP-dependent serine racemase

Organism: Solanum lycopersicum
Source: MapMan bin assignment (MapMan store resource 539)

Genes assigned to this bin (2):
- LOC101252608 (serine racemase)
- Solyc08g008000

Identifier: 4.7.1
Parent bin: Amino acid metabolism > amino acid racemization
